# OPP > non-reductive PP > ribose 5-phosphate isomerase;PS

Organism: Chlamydomonas reinhardtii
Source: MapMan bin assignment (MapMan 3, JGI v5.5)

OPP > non-reductive PP > ribose 5-phosphate isomerase;PS > calvin cycle (2):
CHLRE_03g187450v5, CHLRE_07g314600v5

Parent bin: OPP > non-reductive PP
Child terms with annotated genes: OPP > non-reductive PP > ribose 5-phosphate isomerase;PS > calvin cycle (2)
